# Clozapine Dopamine Antagonist Action Pathway (SMP0126963, PW128579)

Organism: Homo sapiens
Category: Metabolite Pathway / Drug Action

## Description
Clozapine is an antipsychotic drug used in treatment resistant schizophrenia and to decrease suicide risk in schizophrenic patients. Clozapine is available as oral tablets. Clozapine is part of a group of drugs known as second-generation antipsychotics or atypical antipsychotics. Antipsychotic drugs are vital in treating the core symptoms of schizophrenia: hallucinations and delusions As an atypical antipsychotic, clozapine acts an antagonist to both dopamine and serotonin receptors. Clozapine's antipsychotic action is likely mediated through a combination of antagonistic effects at D2 receptors in the mesolimbic pathway and 5-HT2A receptors in the frontal cortex. D2 antagonism relieves positive symptoms while 5-HT2A antagonism alleviates negative symptoms. Side effects of clozapine include agranulocytosis, myocarditis, orthostatic hypotension, sedation, tachycardia, sexual dysfunction, urinary retention, constipation.

## Proteins
D(2) dopamine receptor (DRD2, P14416); Voltage-dependent P/Q-type calcium channel subunit alpha-1A (CACNA1A, O00555); Voltage-dependent L-type calcium channel subunit beta-1 (CACNB1, Q02641); Voltage-dependent calcium channel subunit alpha-2/delta-2 (CACNA2D2, Q9NY47); Sodium-dependent dopamine transporter (SLC6A3, Q01959); Synaptic vesicular amine transporter (SLC18A2, Q05940); Aromatic-L-amino-acid decarboxylase (DDC, P20711); Tyrosine 3-monooxygenase (TH, P07101)

## Compounds and other labels in the diagram
Calcium; Carbon dioxide; Clozapine; Dihydrobiopterin; Dopamine; L-Dopa; L-Tyrosine; Oxygen; Pyridoxal 5'-phosphate; Sodium; Tetrahydrobiopterin; Water

## Reactions among these elements
1. L-Tyrosine => L-Dopa; catalyst: Tyrosine 3-monooxygenase (TH)
2. L-Dopa => Dopamine + Carbon dioxide; catalyst: Aromatic-L-amino-acid decarboxylase (DDC)

## References
PMID 29126136, PMID 12650852, PMID 30571020, PMID 2590185, PMID 1612608, PMID 1540578, PMID 2887169, PMID 2882428, PMID 2888085, PMID 11176968, PMID 10049321, PMID 8898206, PMID 1385409, PMID 1309651, PMID 7916667, PMID 9880589, PMID 10766861, PMID 10762351, PMID 1359373, PMID 1406597, PMID 8302271